Protoheme biosynthesis in Dissulfuribacter thermophilus

Class: Porphyrin-containing compound metabolism. Proteins placed by automatic annotation (unreviewed entries).

Sub-pathway: protoheme from protoporphyrin-IX
Step 1 of 1: protoporphyrin ferrochelatase (EC 4.98.1.1); coproporphyrin ferrochelatase (EC 4.99.1.9). Genes: hemH (DBT_1352, A0A1B9F5L8)
  heme b + 2 H(+) = protoporphyrin IX + Fe(2+) [RHEA:22584]
  Fe-coproporphyrin III + 2 H(+) = coproporphyrin III + Fe(2+) [RHEA:49572]
